L-proline degradation into L-glutamate in Pseudooceanicola batsensis HTCC2597

Class: Amino-acid degradation. Proteins placed by automatic annotation (unreviewed entries).

Sub-pathway: L-glutamate from L-proline
Step 2 of 2: L-glutamate gamma-semialdehyde dehydrogenase (EC 1.2.1.88); proline dehydrogenase (EC 1.5.5.2). Genes: OB2597_16090 (A3TZA0)
  L-glutamate 5-semialdehyde + NAD(+) + H2O = L-glutamate + NADH + 2 H(+) [RHEA:30235]
  L-proline + a quinone = (S)-1-pyrroline-5-carboxylate + a quinol + H(+) [RHEA:23784]
